EMBL GEMs Cyclobacterium halophilum IBRC M 10761: Vitamins and Cofactor Biosynthesis
Organism: Cyclobacterium halophilum IBRC M 10761
3 reactions and 3 genes.
The model file names no subsystems; reactions are grouped by the subsystem or pathway that their identifiers have in BiGG, VMH, KEGG or MetaCyc, so a group may be only a fragment of its pathway.

1. Acyl Carrier Protein Synthase (ACPS), EC 3.6.1.-
   CoA + H2O -> 2 H+ + Pantetheine 4'-phosphate + Adenosine 3',5'-bisphosphate  (cytosol)
   Genes: WP_092178399.1

2. Oxygen Independent coproporphyrinogen-III oxidase (CPPPGOAN2)
   2 S-Adenosyl-L-methionine + Coproporphyrinogen III + 2 NADPH + 2 Ferredoxin (oxidized form 4:2) -> 2 CO2 + 2 5'-Deoxyadenosine + 2 H+ + 2 L-Methionine + 2 NADP+ + Protoporphyrinogen IX + 2 Ferredoxin (reduced form 4:2)  (cytosol)
   Genes: WP_092174799.1

3. Phosphopantothenate-cysteine ligase (PPNCL), EC 6.3.2.5
   D-4'-Phosphopantothenate + CTP + L-Cysteine -> N-((R)-4-Phosphopantothenoyl)-L-cysteine + CDP + H+ + Phosphate  (cytosol)
   Genes: WP_092172465.1

Genes: WP_092178399.1, WP_092174799.1, WP_092172465.1